Pathway: One carbon pool by folate - Bifidobacterium fermentum
KEGG pathway bfk00670
Organism: Bifidobacterium fermentum (Prokaryotes > Bacteria > Actinomycetota > Bifidobacterium)
The steps and any description are KEGG's general ones. This genome's genes are matched to them by orthology.
Class: Metabolism > Metabolism of cofactors and vitamins

C1-unit interconversion, prokaryotes (module M00140, complete in this genome)
1. Tetrahydrofolate <=> 5,10-Methylenetetrahydrofolate. 5,10-Methylenetetrahydrofolate + Glycine + H2O <=> Tetrahydrofolate + L-Serine (R00945, EC 2.1.2.1). Catalysed by glycine hydroxymethyltransferase: glyA (QN062_00565).
2. 5,10-Methylenetetrahydrofolate <=> 5,10-Methenyltetrahydrofolate. 5,10-Methylenetetrahydrofolate + NADP+ <=> 5,10-Methenyltetrahydrofolate + NADPH (R01220, EC 1.5.1.5). Catalysed by methylenetetrahydrofolate dehydrogenase (NADP+) / methenyltetrahydrofolate cyclohydrolase: QN062_01545.
3. 5,10-Methenyltetrahydrofolate <=> 10-Formyltetrahydrofolate. 5,10-Methenyltetrahydrofolate + H2O <=> 10-Formyltetrahydrofolate + H+ (R01655, EC 3.5.4.9). Catalysed by methylenetetrahydrofolate dehydrogenase (NADP+) / methenyltetrahydrofolate cyclohydrolase: QN062_01545.
4. 10-Formyltetrahydrofolate <=> Tetrahydrofolate. Tetrahydrofolate + Formate + ATP <=> ADP + Orthophosphate + 10-Formyltetrahydrofolate (R00943, EC 6.3.4.3). Catalysed by formate--tetrahydrofolate ligase: QN062_04940.

Methionine degradation (module M00035, partly present)
1. L-Methionine => S-Adenosyl-L-methionine. Orthophosphate + Diphosphate + S-Adenosyl-L-methionine <=> ATP + L-Methionine + H2O (R00177, EC 2.5.1.6). Catalysed by S-adenosylmethionine synthetase: metK (QN062_00150).
2. S-Adenosyl-L-methionine => S-Adenosyl-L-homocysteine. Reaction R04858. No gene is listed for this step.
3. S-Adenosyl-L-homocysteine => L-Homocysteine. Reaction R00192. No gene is listed for this step.
4. L-Serine + L-Homocysteine => L-Cystathionine. L-Serine + L-Homocysteine <=> L-Cystathionine + H2O (R01290, EC 4.2.1.22). Catalysed by cystathionine beta-synthase: QN062_09610.

Further reactions
  5,10-Methylenetetrahydrofolate <=> Dihydrofolate. dUMP + 5,10-Methylenetetrahydrofolate <=> Dihydrofolate + dTMP (R02101, EC 2.1.1.45). Catalysed by thymidylate synthase: QN062_08535.
  Dihydrofolate <=> Tetrahydrofolate. Tetrahydrofolate + NAD+ <=> Dihydrofolate + NADH + H+ (R00936, EC 1.5.1.3). Catalysed by dihydrofolate reductase: QN062_08540.
  Dihydrofolate <=> Tetrahydrofolate. Tetrahydrofolate + NADP+ <=> Dihydrofolate + NADPH + H+ (R00939, EC 1.5.1.3). Catalysed by dihydrofolate reductase: QN062_08540.
  5,10-Methylenetetrahydrofolate => 5-Methyltetrahydrofolate. 5-Methyltetrahydrofolate + NAD+ <=> 5,10-Methylenetetrahydrofolate + NADH + H+ (R07168, EC 1.5.1.54). Catalysed by methylenetetrahydrofolate reductase (NADH): metF (QN062_00380).
  Folinic acid => 5,10-Methenyltetrahydrofolate. ATP + Folinic acid + H+ <=> ADP + Orthophosphate + 5,10-Methenyltetrahydrofolate (R02301, EC 6.3.3.2). Catalysed by 5-formyltetrahydrofolate cyclo-ligase: QN062_03830.
  10-Formyltetrahydrofolate <=> Tetrahydrofolate. 10-Formyltetrahydrofolate + 1-(5'-Phosphoribosyl)-5-amino-4-imidazolecarboxamide <=> Tetrahydrofolate + 1-(5'-Phosphoribosyl)-5-formamido-4-imidazolecarboxamide (R04560, EC 2.1.2.3). Catalysed by phosphoribosylaminoimidazolecarboxamide formyltransferase / IMP cyclohydrolase: purH (QN062_02545).
  Folate => Tetrahydrofolate. Tetrahydrofolate + 2 NAD+ <=> Folate + 2 NADH + 2 H+ (R00937, EC 1.5.1.3). Catalysed by dihydrofolate reductase: QN062_08540.
  Folate => Tetrahydrofolate. Tetrahydrofolate + 2 NADP+ <=> Folate + 2 NADPH + 2 H+ (R00940, EC 1.5.1.3). Catalysed by dihydrofolate reductase: QN062_08540.
  Folate <=> Dihydrofolate. Dihydrofolate + NAD+ <=> Folate + NADH + H+ (R02235, EC 1.5.1.3). Catalysed by dihydrofolate reductase: QN062_08540.
  Folate <=> Dihydrofolate. Dihydrofolate + NADP+ <=> Folate + NADPH + H+ (R02236, EC 1.5.1.3). Catalysed by dihydrofolate reductase: QN062_08540.

Other genes on the map
  lpdA (QN062_02800): (GenBank) dihydrolipoyl dehydrogenase [K00382; EC 1.8.1.4]
  gcvH (QN062_08160): (GenBank) glycine cleavage system protein GcvH [K02437]

Modules complete in this genome
  C1-unit interconversion, prokaryotes (M00140)
